Organism: Ramlibacter tataouinensis TTB310. Proteins placed by automatic annotation (unreviewed entries).

Sub-pathway: 2-hydroxy-3-oxobutyl phosphate from D-ribulose 5-phosphate
Step 1 of 1: 3,4-dihydroxy-2-butanone-4-phosphate synthase (EC 4.1.99.12). Genes: ribB (Rta_35090, F5Y073), ribAB (Rta_15210, F5Y4V6)
  D-ribulose 5-phosphate = (2S)-2-hydroxy-3-oxobutyl phosphate + formate + H(+) [RHEA:18457]

Sub-pathway: 5-amino-6-(D-ribitylamino)uracil from GTP
Step 2 of 4: diaminohydroxyphosphoribosylaminopyrimidine deaminase (EC 3.5.4.26); 5-amino-6-(5-phosphoribosylamino)uracil reductase (EC 1.1.1.193). Genes: ribD (Rta_15230, F5Y4V8)
  2,5-diamino-6-hydroxy-4-(5-phosphoribosylamino)-pyrimidine + H2O + H(+) = 5-amino-6-(5-phospho-D-ribosylamino)uracil + NH4(+) [RHEA:21868]
  5-amino-6-(5-phospho-D-ribitylamino)uracil + NADP(+) = 5-amino-6-(5-phospho-D-ribosylamino)uracil + NADPH + H(+) [RHEA:17845]

Sub-pathway: riboflavin from 2-hydroxy-3-oxobutyl phosphate and 5-amino-6-(D-ribitylamino)uracil
Step 1 of 2: 6,7-dimethyl-8-ribityllumazine synthase (EC 2.5.1.78). Genes: ribH (Rta_15200, F5Y4V5)
  (2S)-2-hydroxy-3-oxobutyl phosphate + 5-amino-6-(D-ribitylamino)uracil = 6,7-dimethyl-8-(1-D-ribityl)lumazine + phosphate + 2 H2O + H(+) [RHEA:26152]

Not placed at a step:
Other members. Genes: Rta_21230 (F5XZ48)

Pathway: riboflavin biosynthesis (cofactor biosynthesis) in Ramlibacter tataouinensis TTB310.
